TotC
Organism: Drosophila melanogaster
Protein name: Protein Turandot C

Receptors in cell-cell communication lists:
1. Dscam2 (Cell adhesion molecule Dscam2): listed by FlyPhoneDB2; other; low rank; prediction
2. ItgaPS5 (Integrin alpha-PS5): listed by FlyPhoneDB2; other; low rank; prediction
3. Nepl17: listed by FlyPhoneDB2; other; low rank; prediction
4. PGRP-LC (Peptidoglycan-recognition protein LC): listed by FlyPhoneDB2; other; low rank; prediction
5. Sb (Serine proteinase stubble): listed by FlyPhoneDB2; other; low rank; prediction
6. babo (Receptor protein serine/threonine kinase babo): listed by FlyPhoneDB2; other; low rank; prediction
7. beta4GalT7 (Beta-1,4-galactosyltransferase 7): listed by FlyPhoneDB2; other; low rank; prediction
8. cue (Protein cueball): listed by FlyPhoneDB2; other; low rank; prediction